Organism: Oryza sativa ssp. japonica
Source: MapMan bin assignment (PLAZA 5.0)

Genes assigned to this bin (3):
- LOC4336914 (large ribosomal subunit protein uL30x)
- LOC4345009 (large ribosomal subunit protein uL30x)
- LOC4346195 (large ribosomal subunit protein uL30z)

MapMan bin: Protein biosynthesis > ribosome biogenesis > large ribosomal subunit (LSU) > LSU proteome > component RPL7
Identifier: 17.1.2.1.5
Parent bin: Protein biosynthesis > ribosome biogenesis > large ribosomal subunit (LSU) > LSU proteome
